Isoprenoid biosynthesis in Flavisolibacter tropicus LCS9

Genome GCF_001644645.1 (Bacteroidota); 10 of 18 orthologous groups present.

- GlpA, Glycerol-3-phosphate dehydrogenase (COG0578; EC 1.1.5.3): SY85_RS02165 (WP_099459365.1, 530 aa)
- GpsA, Glycerol-3-phosphate dehydrogenase (COG0240; EC 1.1.1.94): SY85_RS20415 (WP_226998916.1, 350 aa)
- Idi, Isopentenyldiphosphate isomerase (COG1443; EC 5.3.3.2): SY85_RS20340 (WP_066406979.1, 183 aa)
- Dxr, 1-deoxy-D-xylulose 5-phosphate reductoisomerase (COG0743; EC 1.1.1.267): SY85_RS05095 (WP_066402108.1, 389 aa)
- IspA, Geranylgeranyl pyrophosphate synthase (COG0142; EC 2.5.1.10): SY85_RS01235 (WP_066401408.1, 321 aa), SY85_RS08820 (WP_226999053.1, 346 aa)
- IspD, 2-C-methyl-D-erythritol 4-phosphate cytidylyltransferase (COG1211; EC 2.7.7.60): SY85_RS22410 (WP_066407933.1, 228 aa)
- IspE, 4-diphosphocytidyl-2-C-methyl-D-erythritol 2-phosphate synthase (COG1947; EC 2.7.1.148): SY85_RS03905 (WP_066401894.1, 272 aa)
- IspF, 2-C-methyl-D-erythritol 2,4-cyclodiphosphate synthase (COG0245; EC 4.6.1.12): SY85_RS11510 (WP_066404614.1, 159 aa)
- IspG, 4-hydroxy-3-methylbut-2-enyl diphosphate synthase IspG/GcpE (COG0821; EC 1.17.7.1;EC 1.17.7.3): SY85_RS12285 (WP_066404864.1, 684 aa)
- IspH, 4-Hydroxy-3-methylbut-2-enyl diphosphate reductase IspH (COG0761; EC 1.17.7.4): SY85_RS06690 (WP_066402697.1, 416 aa)
Not found in this genome: DAK1 (COG2376), GldA (COG0371), PksG (COG3425), HMG1 (COG1257), ERG12 (COG1577), ERG8 (COG3890), MVD1 (COG3407), LldD (COG1304)
